L-proline degradation into L-glutamate in Steroidobacter denitrificans

Class: Amino-acid degradation. Proteins placed by automatic annotation (unreviewed entries).

Sub-pathway: L-glutamate from L-proline
Step 2 of 2: L-glutamate gamma-semialdehyde dehydrogenase (EC 1.2.1.88); proline dehydrogenase (EC 1.5.5.2). Genes: ACG33_11170 (A0A127FD79)
  L-glutamate 5-semialdehyde + NAD(+) + H2O = L-glutamate + NADH + 2 H(+) [RHEA:30235]
  L-proline + a quinone = (S)-1-pyrroline-5-carboxylate + a quinol + H(+) [RHEA:23784]
